Organism: Lactuca sativa
Source: MapMan bin assignment (PLAZA 5.0)

Genes assigned to this bin (1):
- Lsat_1_v5_gn_5_31321

MapMan bin: Protein biosynthesis > organelle machinery > mitochondrial ribosome > large ribosomal subunit proteome > component mtRPL36
Identifier: 17.7.1.1.29
Parent bin: Protein biosynthesis > organelle machinery > mitochondrial ribosome > large ribosomal subunit proteome
